RNA biosynthesis > organelle machinery > transcriptional regulation
Cucumis sativus, MapMan bin assignment (MapMan store resource 536)

Identifier: 15.6.2
Parent bin: RNA biosynthesis > organelle machinery
Child terms with annotated genes: RNA biosynthesis > organelle machinery > transcriptional regulation > basal transcription factor (Sigma) (6); RNA biosynthesis > organelle machinery > transcriptional regulation > transcription factor (mTERF) (53)

RNA biosynthesis > organelle machinery > transcriptional regulation > basal transcription factor (Sigma) (6):
- csav3_2g030610
- csav3_2g035830
- csav3_3g021990
- csav3_3g031970
- csav3_6g006360
- csav3_6g039830

RNA biosynthesis > organelle machinery > transcriptional regulation > transcription factor (mTERF) (53):
csav3_1g036410, csav3_1g036850, csav3_1g037600, csav3_2g024330, csav3_2g033390, csav3_2g033470, csav3_3g014350, csav3_3g014360, csav3_3g014370, csav3_3g014380, csav3_3g014390, csav3_3g014410, csav3_3g014470, csav3_3g014500, csav3_3g014510, csav3_3g014520, csav3_3g043110, csav3_4g004910, csav3_4g030480, csav3_5g006050, csav3_5g006880, csav3_5g008340, csav3_5g008350, csav3_5g025020, csav3_5g029200,
csav3_5g029210, csav3_5g029360, csav3_5g029380, csav3_5g029390, csav3_5g029400, csav3_5g029420, csav3_5g029440, csav3_5g029580, csav3_5g029590, csav3_5g029600, csav3_5g029610, csav3_5g029670, csav3_5g029860, csav3_5g029870, csav3_5g030040, csav3_5g030050, csav3_5g030060, csav3_5g030070, csav3_5g032850, csav3_6g009960, csav3_6g017340, csav3_6g041010, csav3_6g042570, csav3_7g002240, csav3_7g010220,
csav3_7g018450, csav3_7g023590, csav3_ung181400
